Cell division > mitochondrion/peroxisome binary fission > mitochondrion fission
Lotus japonicus, MapMan bin assignment (MapMan store resource 543)

Identifier: 13.6.5
Parent bin: Cell division > mitochondrion/peroxisome binary fission
Child terms with annotated genes: Cell division > mitochondrion/peroxisome binary fission > mitochondrion fission > mitochondrial fission factor (NETWORK/ELM1) (2); Cell division > mitochondrion/peroxisome binary fission > mitochondrion fission > regulatory protein (FRIENDLY) (2)

Cell division > mitochondrion/peroxisome binary fission > mitochondrion fission > mitochondrial fission factor (NETWORK/ELM1) (2):
- lotjagi1g1v0733800
- lotjagi3g1v0475200

Cell division > mitochondrion/peroxisome binary fission > mitochondrion fission > regulatory protein (FRIENDLY) (2):
lotjagi3g1v0124300 lotjagi3g1v0058500
